Pathway: Amino sugar and nucleotide sugar metabolism - Legionella lytica
KEGG pathway lly00520
Organism: Legionella lytica (Prokaryotes > Bacteria > other Gammaproteobacteria > Legionella)
The steps and any description are KEGG's general ones. This genome's genes are matched to them by orthology.
Class: Metabolism > Glycan biosynthesis and metabolism

UDP-MurNAc biosynthesis, Fru-6P => UDP-MurNAc (module M00995, complete in this genome)
(1) D-Fructose 6-phosphate => D-Glucosamine 6-phosphate. L-Glutamine + D-Fructose 6-phosphate <=> L-Glutamate + D-Glucosamine 6-phosphate (R00768, EC 2.6.1.16). Catalysed by glutamine---fructose-6-phosphate transaminase (isomerizing): glmS (J2N86_00890).
(2) D-Glucosamine 6-phosphate <=> alpha-D-Glucosamine 1-phosphate. alpha-D-Glucosamine 1-phosphate <=> D-Glucosamine 6-phosphate (R02060, EC 5.4.2.10). Catalysed by phosphoglucosamine mutase: glmM (J2N86_12545).
(3) alpha-D-Glucosamine 1-phosphate => N-Acetyl-alpha-D-glucosamine 1-phosphate. Acetyl-CoA + alpha-D-Glucosamine 1-phosphate <=> CoA + N-Acetyl-alpha-D-glucosamine 1-phosphate (R05332, EC 2.3.1.157). Catalysed by bifunctional UDP-N-acetylglucosamine pyrophosphorylase / glucosamine-1-phosphate N-acetyltransferase: glmU (J2N86_00790).
(4) N-Acetyl-alpha-D-glucosamine 1-phosphate => UDP-N-acetyl-alpha-D-glucosamine. UTP + N-Acetyl-alpha-D-glucosamine 1-phosphate <=> Diphosphate + UDP-N-acetyl-alpha-D-glucosamine (R00416, EC 2.7.7.23). Catalysed by bifunctional UDP-N-acetylglucosamine pyrophosphorylase / glucosamine-1-phosphate N-acetyltransferase: glmU.
(5) UDP-N-acetyl-alpha-D-glucosamine => UDP-N-acetyl-3-(1-carboxyvinyl)-D-glucosamine. Phosphoenolpyruvate + UDP-N-acetyl-alpha-D-glucosamine <=> UDP-N-acetyl-3-(1-carboxyvinyl)-D-glucosamine + Orthophosphate (R00660, EC 2.5.1.7). Catalysed by UDP-N-acetylglucosamine 1-carboxyvinyltransferase: murA (J2N86_10920).
(6) UDP-N-acetyl-3-(1-carboxyvinyl)-D-glucosamine => UDP-N-acetylmuramate. UDP-N-acetylmuramate + NAD+ <=> UDP-N-acetyl-3-(1-carboxyvinyl)-D-glucosamine + NADH + H+ (R03191, EC 1.3.1.98). Catalysed by UDP-N-acetylmuramate dehydrogenase: murB (J2N86_15000). Alternatively: UDP-N-acetylmuramate + NADP+ <=> UDP-N-acetyl-3-(1-carboxyvinyl)-D-glucosamine + NADPH + H+ (R03192, EC 1.3.1.98). Catalysed by UDP-N-acetylmuramate dehydrogenase: murB.

UDP-Glc biosynthesis, Glc => UDP-Glc (module M00549, complete in this genome)
(1) alpha-D-Glucose => alpha-D-Glucose 6-phosphate. ATP + alpha-D-Glucose <=> ADP + alpha-D-Glucose 6-phosphate (R01786, EC 2.7.1.2). Catalysed by glucokinase: glk (J2N86_01960).
(2) alpha-D-Glucose 6-phosphate <=> D-Glucose 1-phosphate. D-Glucose 1-phosphate <=> alpha-D-Glucose 6-phosphate (R00959, EC 5.4.2.2). Catalysed by phosphomannomutase / phosphoglucomutase: J2N86_00260, J2N86_03560, J2N86_12995.
(3) D-Glucose 1-phosphate <=> UDP-glucose. UTP + D-Glucose 1-phosphate <=> Diphosphate + UDP-glucose (R00289, EC 2.7.7.9). Catalysed by UTP--glucose-1-phosphate uridylyltransferase: J2N86_11440.

GDP-Man biosynthesis, Fru-6P => GDP-Man (module M01000, complete in this genome)
(1) D-Fructose 6-phosphate <=> D-Mannose 6-phosphate. D-Mannose 6-phosphate <=> D-Fructose 6-phosphate (R00772, EC 5.3.1.8). Catalysed by mannose-1-phosphate guanylyltransferase / mannose-6-phosphate isomerase: J2N86_00580, J2N86_12750.
(2) D-Mannose 6-phosphate <=> D-Mannose 1-phosphate (R01818, EC 5.4.2.8). Catalysed by phosphomannomutase: J2N86_12745; phosphomannomutase / phosphoglucomutase: J2N86_00260, J2N86_03560, J2N86_12995.
(3) D-Mannose 1-phosphate <=> GDP-mannose. GTP + D-Mannose 1-phosphate <=> Diphosphate + GDP-mannose (R00885, EC 2.7.7.13). Catalysed by mannose-1-phosphate guanylyltransferase / mannose-6-phosphate isomerase: J2N86_00580, J2N86_12750.

UDP-MurNAc biosynthesis, anhMurNAc => UDP-MurNAc (module M00996, partly present)
(1) 1,6-Anhydro-N-acetyl-beta-muramate => N-Acetylmuramic acid 6-phosphate. ATP + 1,6-Anhydro-N-acetyl-beta-muramate + H2O <=> ADP + N-Acetylmuramic acid 6-phosphate (R12755, EC 2.7.1.170). Catalysed by anhydro-N-acetylmuramic acid kinase: J2N86_09290.
(2) N-Acetylmuramic acid 6-phosphate => N-Acetylmuramate. Reaction R11785. No gene is listed for this step.
(3) N-Acetylmuramate => N-Acetylmuramic acid alpha-1-phosphate. N-Acetylmuramate + ATP <=> N-Acetylmuramic acid alpha-1-phosphate + ADP (R11024, EC 2.7.1.221). Catalysed by N-acetylmuramate 1-kinase: J2N86_01280.
(4) N-Acetylmuramic acid alpha-1-phosphate => UDP-N-acetylmuramate. N-Acetylmuramic acid alpha-1-phosphate + UTP <=> UDP-N-acetylmuramate + Diphosphate (R11025, EC 2.7.7.99). Catalysed by N-acetyl-alpha-D-muramate 1-phosphate uridylyltransferase: J2N86_01275.

Further reactions
- UDP-glucuronate <=> UDP-D-galacturonate (R01385, EC 5.1.3.6). Catalysed by UDP-glucuronate 4-epimerase: J2N86_00915.
- UDP-glucose <=> UDP-alpha-D-galactose (R00291, EC 5.1.3.2). Catalysed by UDP-glucose 4-epimerase: J2N86_03420.
- N-Acetyl-D-glucosamine => N-Acetyl-alpha-D-glucosamine 1-phosphate. N-Acetyl-D-glucosamine + ATP <=> N-Acetyl-alpha-D-glucosamine 1-phosphate + ADP (R08968, EC 2.7.1.162, 2.7.1.-). Catalysed by N-acetylmuramate 1-kinase: J2N86_01280.
- Chitobiose => N-Acetyl-D-glucosamine. Chitobiose + H2O <=> 2 N-Acetyl-D-glucosamine (R00022, EC 3.2.1.52). Catalysed by beta-N-acetylhexosaminidase: J2N86_02505, nagZ (J2N86_02840), J2N86_11715.
- alpha-D-Glucose 6-phosphate <=> beta-D-Fructose 6-phosphate (R02740, EC 5.3.1.9). Catalysed by glucose-6-phosphate isomerase: pgi (J2N86_11460).
- alpha-D-Glucose 6-phosphate <=> D-Fructose 6-phosphate (R13199, EC 5.3.1.9). Catalysed by glucose-6-phosphate isomerase: pgi.

Modules complete in this genome
- UDP-Glc biosynthesis, Glc => UDP-Glc (M00549)
- UDP-GlcNAc biosynthesis, prokaryotes, Fru-6P => UDP-GlcNAc (M00909)
- UDP-MurNAc biosynthesis, Fru-6P => UDP-MurNAc (M00995)
- GDP-Man biosynthesis, Fru-6P => GDP-Man (M01000)
